1-deoxy-D-xylulose 5-phosphate biosynthesis in Vreelandella hamiltonii

Class: Metabolic intermediate biosynthesis. Proteins placed by automatic annotation (unreviewed entries).

Sub-pathway: 1-deoxy-D-xylulose 5-phosphate from D-glyceraldehyde 3-phosphate and pyruvate
Step 1 of 1: 1-deoxy-D-xylulose-5-phosphate synthase (EC 2.2.1.7). Genes: dxs (GCM10007157_20780, A0A8H9I3B4)
  D-glyceraldehyde 3-phosphate + pyruvate + H(+) = 1-deoxy-D-xylulose 5-phosphate + CO2 [RHEA:12605]
